L-histidine biosynthesis in Flammeovirga agarivorans

Class: Amino-acid biosynthesis. Proteins placed by automatic annotation (unreviewed entries).

Sub-pathway: L-histidine from 5-phospho-alpha-D-ribose 1-diphosphate
Step 1 of 9: ATP phosphoribosyltransferase (EC 2.4.2.17). Genes: hisG (HGP29_13675, A0A7X8XWF7)
  1-(5-phospho-beta-D-ribosyl)-ATP + diphosphate = 5-phospho-alpha-D-ribose 1-diphosphate + ATP [RHEA:18473]
Step 2 of 9: phosphoribosyl-ATP diphosphatase (EC 3.6.1.31). Genes: hisE (HGP29_03505, A0A7X8SHB6)
  1-(5-phospho-beta-D-ribosyl)-ATP + H2O = 1-(5-phospho-beta-D-ribosyl)-5'-AMP + diphosphate + H(+) [RHEA:22828]
Step 3 of 9: phosphoribosyl-AMP cyclohydrolase (EC 3.5.4.19); phosphoribosyl-ATP diphosphatase (EC 3.6.1.31). Genes: HGP29_15785 (A0A7X8SM33), hisI (HGP29_24885, A0A7X8SQJ3)
  1-(5-phospho-beta-D-ribosyl)-5'-AMP + H2O = 1-(5-phospho-beta-D-ribosyl)-5-[(5-phospho-beta-D-ribosylamino)methylideneamino]imidazole-4-carboxamide [RHEA:20049]
  1-(5-phospho-beta-D-ribosyl)-ATP + H2O = 1-(5-phospho-beta-D-ribosyl)-5'-AMP + diphosphate + H(+) [RHEA:22828]
Step 4 of 9: 1-(5-phosphoribosyl)-5-[(5-phosphoribosylamino)methylideneamino]imidazole-4-carboxamide isomerase (EC 5.3.1.16). Genes: hisA (HGP29_04270, A0A7X8SHL7)
  1-(5-phospho-beta-D-ribosyl)-5-[(5-phospho-beta-D-ribosylamino)methylideneamino]imidazole-4-carboxamide = 5-[(5-phospho-1-deoxy-D-ribulos-1-ylimino)methylamino]-1-(5-phospho-beta-D-ribosyl)imidazole-4-carboxamide [RHEA:15469]
Step 5 of 9: imidazole glycerol-phosphate synthase (EC 4.3.2.10). Genes: hisF (HGP29_04785, A0A7X8SHT1), hisF (HGP29_23715, A0A7X8XYH5)
  5-[(5-phospho-1-deoxy-D-ribulos-1-ylimino)methylamino]-1-(5-phospho-beta-D-ribosyl)imidazole-4-carboxamide + L-glutamine = D-erythro-1-(imidazol-4-yl)glycerol 3-phosphate + 5-amino-1-(5-phospho-beta-D-ribosyl)imidazole-4-carboxamide + L-glutamate + H(+) [RHEA:24793]
Step 5 of 9: imidazole glycerol-phosphate synthase (EC 4.3.2.10); glutaminase (EC 3.5.1.2). Genes: hisH (HGP29_04790, A0A7X8SHX0), hisH (HGP29_04275, A0A7X8XUJ2)
  5-[(5-phospho-1-deoxy-D-ribulos-1-ylimino)methylamino]-1-(5-phospho-beta-D-ribosyl)imidazole-4-carboxamide + L-glutamine = D-erythro-1-(imidazol-4-yl)glycerol 3-phosphate + 5-amino-1-(5-phospho-beta-D-ribosyl)imidazole-4-carboxamide + L-glutamate + H(+) [RHEA:24793]
  L-glutamine + H2O = L-glutamate + NH4(+) [RHEA:15889]
Step 6 of 9: imidazoleglycerol-phosphate dehydratase (EC 4.2.1.19); histidinol-phosphatase (EC 3.1.3.15). Genes: hisB (HGP29_25830, A0A7X8XYY6)
  D-erythro-1-(imidazol-4-yl)glycerol 3-phosphate = 3-(imidazol-4-yl)-2-oxopropyl phosphate + H2O [RHEA:11040]
  L-histidinol phosphate + H2O = L-histidinol + phosphate [RHEA:14465]
Step 7 of 9: histidinol-phosphate transaminase (EC 2.6.1.9). Genes: hisC (HGP29_04305, A0A7X8SHU5)
  L-histidinol phosphate + 2-oxoglutarate = 3-(imidazol-4-yl)-2-oxopropyl phosphate + L-glutamate [RHEA:23744]
Step 8 of 9: histidinol-phosphatase (EC 3.1.3.15). Genes: HGP29_04205 (A0A7X8XUH6)
  L-histidinol phosphate + H2O = L-histidinol + phosphate [RHEA:14465]
Step 9 of 9: histidinol dehydrogenase (EC 1.1.1.23). Genes: hisD (HGP29_13670, A0A7X8XWF8)
  L-histidinol + 2 NAD(+) + H2O = L-histidine + 2 NADH + 3 H(+) [RHEA:20641]
